# Protein export - Erwinia pyri
KEGG pathway epi03060
Organism: Erwinia pyri (Prokaryotes > Bacteria > Enterobacteria > Erwinia)
Projected from a reference pathway through KEGG orthologs, so not all of it need apply to this organism.
Class: Genetic Information Processing > Folding, sorting and degradation

[Genes]
- secY (Q3V30_02105): (GenBank) preprotein translocase subunit SecY [K03076]
- secE (Q3V30_19970): (GenBank) preprotein translocase subunit SecE [K03073]
- secG (Q3V30_02665): (GenBank) preprotein translocase subunit SecG [K03075]
- secD (Q3V30_16415): (GenBank) protein translocase subunit SecD [K03072]
- secF (Q3V30_16410): (GenBank) protein translocase subunit SecF [K03074]
- yajC (Q3V30_16420): (GenBank) preprotein translocase subunit YajC [K03210]
- yidC (Q3V30_21405): (GenBank) membrane protein insertase YidC [K03217]
- secA (Q3V30_17700): (GenBank) preprotein translocase subunit SecA [K03070; EC 7.4.2.8]
- secB (Q3V30_20850): (GenBank) protein-export chaperone SecB [K03071]
- secM (Q3V30_17705): (GenBank) secA translation cis-regulator SecM [K13301]
- ffh (Q3V30_05090): (GenBank) signal recognition particle protein [K03106; EC 3.6.5.4]
- ffs (Q3V30_16165): (GenBank) signal recognition particle sRNA small type [K01983]
- ftsY (Q3V30_01490): (GenBank) signal recognition particle-docking protein FtsY [K03110]
- tatA (Q3V30_20095): (GenBank) twin-arginine translocase TatA/TatE family subunit [K03116]
- tatB (Q3V30_20090): (GenBank) Sec-independent protein translocase protein TatB [K03117]
- tatC (Q3V30_20085): (GenBank) Sec-independent protein translocase subunit TatC [K03118]
- tatE (Q3V30_15315): (GenBank) twin-arginine translocase subunit TatE [K03425]
- lepB (Q3V30_05465): (GenBank) signal peptidase I [K03100; EC 3.4.21.89]
- lspA (Q3V30_17950): (GenBank) signal peptidase II [K03101; EC 3.4.23.36]
